Protein biosynthesis > ribosome biogenesis > large ribosomal subunit (LSU) > LSU processome > pre-60S ribosomal subunit nuclear assembly > regulatory GTPase (NOG1)
Olea europaea, MapMan bin assignment (PLAZA 5.0)

Identifier: 17.1.2.2.1.14
Parent bin: Protein biosynthesis > ribosome biogenesis > large ribosomal subunit (LSU) > LSU processome > pre-60S ribosomal subunit nuclear assembly

Genes assigned to this bin (2):
- Oeu025445.1
- Oeu028550.1
